RNA biosynthesis > RNA polymerase II-dependent transcription > transcription co-activation > SAGA complex > component CHR5
Coffea canephora, MapMan bin assignment (PLAZA 5.0)

Identifier: 15.3.4.3.4
Parent bin: RNA biosynthesis > RNA polymerase II-dependent transcription > transcription co-activation > SAGA complex

Genes assigned to this bin (1):
- Cc01_g05810
